Chromatin organisation > nucleosome remodeling > SWI/SNF chromatin remodeling complexes > plant-specific components > component LFR
Marchantia polymorpha, MapMan bin assignment (PLAZA 5.0)

Identifier: 12.4.1.3.1
Parent bin: Chromatin organisation > nucleosome remodeling > SWI/SNF chromatin remodeling complexes > plant-specific components

Genes assigned to this bin (1):
- Mapoly0008s0256
